# Nicotinate and nicotinamide metabolism - Erysipelothrix enhydrae
KEGG pathway eeh00760
Organism: Erysipelothrix enhydrae (Prokaryotes > Bacteria > other Bacillota > Erysipelothrix)
The steps and any description are KEGG's general ones. This genome's genes are matched to them by orthology.
Only part of this genome's gene assignments is listed here.
Class: Metabolism > Metabolism of cofactors and vitamins

Reactions:
Nicotinate D-ribonucleotide <=> Deamino-NAD+. ATP + Nicotinate D-ribonucleotide <=> Diphosphate + Deamino-NAD+ (R03005, EC 2.7.7.18). Catalysed by nicotinate-nucleotide adenylyltransferase: yqeK (LLS04_07890).
Deamino-NAD+ => NAD+. ATP + Deamino-NAD+ + L-Glutamine + H2O <=> AMP + Diphosphate + NAD+ + L-Glutamate (R00257, EC 6.3.5.1). Catalysed by NAD+ synthase (glutamine-hydrolysing): nadE (LLS04_03795).
Nicotinate D-ribonucleoside <=> Nicotinate. Nicotinate D-ribonucleoside + Orthophosphate <=> Nicotinate + alpha-D-Ribose 1-phosphate + H+ (R02295, EC 2.4.2.1). Catalysed by purine-nucleoside phosphorylase: deoD (LLS04_01480).
Nicotinamide D-ribonucleotide <=> NAD+. ATP + Nicotinamide D-ribonucleotide <=> Diphosphate + NAD+ (R00137, EC 2.7.7.18). Catalysed by nicotinate-nucleotide adenylyltransferase: yqeK.
Nicotinamide-beta-riboside <=> Nicotinamide. Nicotinamide-beta-riboside + Orthophosphate <=> Nicotinamide + alpha-D-Ribose 1-phosphate (R02294, EC 2.4.2.1). Catalysed by purine-nucleoside phosphorylase: deoD.
